L-isoleucine biosynthesis in Geodermatophilus africanus

Class: Amino-acid biosynthesis. Proteins placed by automatic annotation (unreviewed entries).

Sub-pathway: 2-oxobutanoate from L-threonine
Step 1 of 1: threonine ammonia-lyase (EC 4.3.1.19). Genes: ilvA (SAMN05660209_03688, A0A1H3MMC2)
  L-threonine = 2-oxobutanoate + NH4(+) [RHEA:22108]

Sub-pathway: 2-oxobutanoate from pyruvate
Step 1 of 3: (R)-citramalate synthase (EC 2.3.3.21). Genes: SAMN05660209_01447 (A0A1H3F0Q7)
  pyruvate + acetyl-CoA + H2O = (3R)-citramalate + CoA + H(+) [RHEA:19045]

Sub-pathway: L-isoleucine from 2-oxobutanoate
Step 1 of 4: acetolactate synthase (EC 2.2.1.6). Genes: SAMN05660209_01382 (A0A1H3EUX2), SAMN05660209_01381 (A0A1H3EV39)
  2 pyruvate + H(+) = (2S)-2-acetolactate + CO2 [RHEA:25249]
Step 2 of 4: ketol-acid reductoisomerase (NADP(+)) (EC 1.1.1.86); ketol-acid reductoisomerase [NAD(P)(+)] (EC 1.1.1.383). Genes: ilvC (SAMN05660209_01383, A0A1H3EVG0)
  (2R)-2,3-dihydroxy-3-methylbutanoate + NADP(+) = (2S)-2-acetolactate + NADPH + H(+) [RHEA:22068]
  (2R,3R)-2,3-dihydroxy-3-methylpentanoate + NADP(+) = (S)-2-ethyl-2-hydroxy-3-oxobutanoate + NADPH + H(+) [RHEA:13493]
Step 3 of 4: dihydroxy-acid dehydratase (EC 4.2.1.9). Genes: ilvD (SAMN05660209_01378, A0A1H3EUE1)
  (2R)-2,3-dihydroxy-3-methylbutanoate = 3-methyl-2-oxobutanoate + H2O [RHEA:24809]
  (2R,3R)-2,3-dihydroxy-3-methylpentanoate = (S)-3-methyl-2-oxopentanoate + H2O [RHEA:27694]
Step 4 of 4: branched-chain-amino-acid transaminase (EC 2.6.1.42). Genes: SAMN05660209_01557 (A0A1H3F905)
  L-isoleucine + 2-oxoglutarate = (S)-3-methyl-2-oxopentanoate + L-glutamate [RHEA:24801]
  L-valine + 2-oxoglutarate = 3-methyl-2-oxobutanoate + L-glutamate [RHEA:24813]
  L-leucine + 2-oxoglutarate = 4-methyl-2-oxopentanoate + L-glutamate [RHEA:18321]

Not placed at a step:
Other members. Genes: SAMN05660209_01642 (A0A1H3FWX4)
